L-methionine biosynthesis via de novo pathway in Chloroflexus aurantiacus J-10-fl

Class: Amino-acid biosynthesis. Proteins placed by automatic annotation (unreviewed entries).

Sub-pathway: L-homoserine from L-aspartate
Step 1 of 3: aspartate kinase (EC 2.7.2.4). Genes: Caur_1964 (A9WE20)
  L-aspartate + ATP = 4-phospho-L-aspartate + ADP [RHEA:23776]
Step 3 of 3: homoserine dehydrogenase (EC 1.1.1.3). Genes: Caur_3338 (A9WJQ8)
  L-homoserine + NAD(+) = L-aspartate 4-semialdehyde + NADH + H(+) [RHEA:15757]
  L-homoserine + NADP(+) = L-aspartate 4-semialdehyde + NADPH + H(+) [RHEA:15761]
Step 3 of 3: homoserine dehydrogenase (EC 1.1.1.3). Genes: Caur_1922 (A9WDX8)
  L-homoserine + NADP(+) = L-aspartate 4-semialdehyde + NADPH + H(+) [RHEA:15761]

Sub-pathway: L-methionine from L-homocysteine (MetH route)
Step 1 of 1: methionine synthase (EC 2.1.1.13). Genes: Caur_3914 (A9WDH2)
  (6S)-5-methyl-5,6,7,8-tetrahydrofolate + L-homocysteine = (6S)-5,6,7,8-tetrahydrofolate + L-methionine [RHEA:11172]
